Glycine, serine, alanine, and threonine metabolism in Lewinella cohaerens DSM 23179
Subsystem of EMBL GEMs Lewinella cohaerens DSM 23179, a genome-scale metabolic model of Lewinella cohaerens DSM 23179. It holds 3 reactions and 2 genes.
The model file names no subsystems; reactions are grouped by the subsystem or pathway that their identifiers have in BiGG, VMH, KEGG or MetaCyc, so a group may be only a fragment of its pathway.

reaction | equation | compartment | EC | gene rule | PMID
GLYATi: Glycine C acetyltransferase  irreversible | L-2-Amino-3-oxobutanoate + Coenzyme A → Acetyl-CoA + Glycine | cytosol | 2.3.1.37 | WP_020536427.1 | -
THRA2i: L-allo-Threonine Aldolase | L-Allo-threonine → Acetaldehyde + Glycine | cytosol | 4.1.2.5 | WP_020535014.1 | -
THRAi: Threonine aldolase | L-Threonine → Acetaldehyde + Glycine | cytosol | 4.1.2.5 | WP_020535014.1 | -

Genes: WP_020536427.1, WP_020535014.1